Solute transport > carrier-mediated transport > DMT superfamily > NST-TPT group > phosphometabolite transporter (KVAG)
Zostera marina, MapMan bin assignment (PLAZA 5.0)

Identifier: 24.2.1.1.2
Parent bin: Solute transport > carrier-mediated transport > DMT superfamily > NST-TPT group

Genes assigned to this bin (1):
- Zosma02g20410
